DTTP biosynthesis in Geotrypetes seraphini

Class: Pyrimidine metabolism. Proteins placed by automatic annotation (unreviewed entries).

Member: thymidylate synthase (EC 2.1.1.45). Genes: TYMS (A0A6P8QQ62)
  dUMP + (6R)-5,10-methylene-5,6,7,8-tetrahydrofolate = 7,8-dihydrofolate + dTMP [RHEA:12104]
